A KEGG organism pathway
Organism: Salipiger sp. CCB-MM3 (Prokaryotes > Bacteria > Alphaproteobacteria > Salipiger)
Derived from the reference map by orthology, which does not show that the pathway is active here.

Genes:
  AYJ57_09275: DNA-directed RNA polymerase subunit beta [K03043; EC 2.7.7.6]
  AYJ57_09280: DNA-directed RNA polymerase subunit beta' [K03046; EC 2.7.7.6]
  AYJ57_09450: DNA-directed RNA polymerase subunit alpha [K03040; EC 2.7.7.6]
  AYJ57_08575: DNA-directed RNA polymerase subunit omega [K03060; EC 2.7.7.6]

Name of this pathway: RNA polymerase - Salipiger sp. CCB-MM3
KEGG pathway yan03020
Class: Genetic Information Processing > Transcription
